AGORA2 Helicobacter apodemus SCJK1: Transport, periplasmatic
Organism: Helicobacter apodemus SCJK1
183 reactions.
Reactions are grouped by the subsystem they have in other AGORA2 strains.

reaction | equation | compartment | EC | gene rule | PMID
meso-2,6-Diaminoheptanedioate diffusion extracellular to periplasm | meso-2,6-Diaminoheptanedioate [extracellular] <-> meso-2,6-Diaminoheptanedioate [periplasm] | several | - | - | -
M-diaminopimelic acid ABC transport, periplasmatic | meso-2,6-Diaminoheptanedioate [periplasm] + ATP [cytoplasm] + H2O [cytoplasm] -> meso-2,6-Diaminoheptanedioate [cytoplasm] + ADP [cytoplasm] + H+ [cytoplasm] + phosphate [cytoplasm] | several | - | - | -
acetoacetate diffusion extracellular to periplasm | Acetoacetate [extracellular] <-> Acetoacetate [periplasm] | several | - | - | -
Acetoacetate Transport via Proton Symport, periplasmatic | Acetoacetate [periplasm] + H+ [periplasm] <-> Acetoacetate [cytoplasm] + H+ [cytoplasm] | several | - | - | -
acetate diffusion extracellular to periplasm | Acetate [extracellular] <-> Acetate [periplasm] | several | - | - | -
acetate transporter, periplasmatic | Acetate [periplasm] <-> Acetate [cytoplasm] | several | - | - | -
Adenosylcobalamin diffusion extracellular to periplasm | Adenosylcobalamin [extracellular] <-> Adenosylcobalamin [periplasm] | several | - | - | -
Adenosylcobalamin transport via ABC system, periplasmatic | Adenosylcobalamin [periplasm] + ATP [cytoplasm] + H2O [cytoplasm] -> Adenosylcobalamin [cytoplasm] + ADP [cytoplasm] + H+ [cytoplasm] + phosphate [cytoplasm] | several | - | - | -
L-alanyl-L-aspartate diffusion extracellular to periplasm | L-alanyl-L-aspartate [extracellular] <-> L-alanyl-L-aspartate [periplasm] | several | - | - | -
L-alanyl-L-aspartate transport via ABC system, periplasmatic | L-alanyl-L-aspartate [periplasm] + ATP [cytoplasm] + H2O [cytoplasm] -> ADP [cytoplasm] + L-alanyl-L-aspartate [cytoplasm] + H+ [cytoplasm] + phosphate [cytoplasm] | several | - | - | -
L-alanyl-L-glutamine diffusion extracellular to periplasm | L-alanyl-L-glutamine [extracellular] <-> L-alanyl-L-glutamine [periplasm] | several | - | - | -
L-alanyl-L-glutamine transport via ABC system, periplasmatic | L-alanyl-L-glutamine [periplasm] + ATP [cytoplasm] + H2O [cytoplasm] -> ADP [cytoplasm] + L-alanyl-L-glutamine [cytoplasm] + H+ [cytoplasm] + phosphate [cytoplasm] | several | - | - | -
L-alanyl-L-glutamate diffusion extracellular to periplasm | L-alanyl-L-glutamate [extracellular] <-> L-alanyl-L-glutamate [periplasm] | several | - | - | -
L-alanyl-L-glutamate transport via ABC system, periplasmatic | L-alanyl-L-glutamate [periplasm] + ATP [cytoplasm] + H2O [cytoplasm] -> ADP [cytoplasm] + L-alanyl-L-glutamate [cytoplasm] + H+ [cytoplasm] + phosphate [cytoplasm] | several | - | - | -
L-alanylglycine diffusion extracellular to periplasm | L-alanylglycine [extracellular] <-> L-alanylglycine [periplasm] | several | - | - | -
L-alanylglycine transport via ABC system, periplasmatic | L-alanylglycine [periplasm] + ATP [cytoplasm] + H2O [cytoplasm] -> ADP [cytoplasm] + L-alanylglycine [cytoplasm] + H+ [cytoplasm] + phosphate [cytoplasm] | several | - | - | -
L-alanyl-L-histidine diffusion extracellular to periplasm | L-alanyl-L-histidine [extracellular] <-> L-alanyl-L-histidine [periplasm] | several | - | - | -
L-alanyl-L-histidine transport via ABC system, periplasmatic | L-alanyl-L-histidine [periplasm] + ATP [cytoplasm] + H2O [cytoplasm] -> ADP [cytoplasm] + L-alanyl-L-histidine [cytoplasm] + H+ [cytoplasm] + phosphate [cytoplasm] | several | - | - | -
L-alanyl-L-leucine diffusion extracellular to periplasm | L-alanyl-L-leucine [extracellular] <-> L-alanyl-L-leucine [periplasm] | several | - | - | -
L-alanyl-L-leucine transport via ABC system, periplasmatic | L-alanyl-L-leucine [periplasm] + ATP [cytoplasm] + H2O [cytoplasm] -> ADP [cytoplasm] + L-alanyl-L-leucine [cytoplasm] + H+ [cytoplasm] + phosphate [cytoplasm] | several | - | - | -
L-alanyl-L-threonine diffusion extracellular to periplasm | L-alanyl-L-threonine [extracellular] <-> L-alanyl-L-threonine [periplasm] | several | - | - | -
L-alanyl-L-threonine transport via ABC system, periplasmatic | L-alanyl-L-threonine [periplasm] + ATP [cytoplasm] + H2O [cytoplasm] -> ADP [cytoplasm] + L-alanyl-L-threonine [cytoplasm] + H+ [cytoplasm] + phosphate [cytoplasm] | several | - | - | -
Allantoin diffusion extracellular to periplasm | Allantoin [extracellular] <-> Allantoin [periplasm] | several | - | - | -
Allatoin transport in via proton symport, periplasmatic | Allantoin [periplasm] + H+ [periplasm] <-> Allantoin [cytoplasm] + H+ [cytoplasm] | several | - | - | -
D-Arabinose diffusion extracellular to periplasm | D-Arabinose [extracellular] <-> D-Arabinose [periplasm] | several | - | - | -
D-Arabinose transport via proton symport, periplasmatic | D-Arabinose [periplasm] + H+ [periplasm] <-> D-Arabinose [cytoplasm] + H+ [cytoplasm] | several | - | - | -
L-arginine diffusion extracellular to periplasm | L-arginine [extracellular] <-> L-arginine [periplasm] | several | - | - | -
Y+Lat2 Utilized Transport, periplasmatic | L-arginine [periplasm] + Ornithine [cytoplasm] <-> L-arginine [cytoplasm] + Ornithine [periplasm] | several | - | - | -
Ornithine diffusion extracellular to periplasm | Ornithine [extracellular] <-> Ornithine [periplasm] | several | - | - | -
L-asparagine diffusion extracellular to periplasm | L-asparagine [extracellular] <-> L-asparagine [periplasm] | several | - | - | -
L-asparagine reversible transport via proton symport, periplasmatic | L-asparagine [periplasm] + H+ [periplasm] <-> L-asparagine [cytoplasm] + H+ [cytoplasm] | several | - | - | -
L-aspartate diffusion extracellular to periplasm | L-aspartate [extracellular] <-> L-aspartate [periplasm] | several | - | - | -
L-aspartate reversible transport via proton symport, periplasmatic | L-aspartate [periplasm] + H+ [periplasm] <-> L-aspartate [cytoplasm] + H+ [cytoplasm] | several | - | - | -
(R)-3-hydroxybutyrate diffusion extracellular to periplasm | (R)-3-hydroxybutyrate [extracellular] <-> (R)-3-hydroxybutyrate [periplasm] | several | - | - | -
Transport of (R)-3-hydroxybutanoate [extraorganism-cytosol](passive), periplasmatic | (R)-3-hydroxybutyrate [periplasm] <-> (R)-3-hydroxybutyrate [cytoplasm] | several | - | - | -
butyrate diffusion extracellular to periplasm | Butyrate [extracellular] <-> Butyrate [periplasm] | several | - | - | -
Butyrate Transport via Proton Symport, Reversible, periplasmatic | Butyrate [periplasm] + H+ [periplasm] <-> Butyrate [cytoplasm] + H+ [cytoplasm] | several | - | - | -
Benzamide transport via proton symport, periplasm | Benzamide [periplasm] + H+ [periplasm] <-> Benzamide [cytoplasm] + H+ [cytoplasm] | several | - | - | -
beta-glucuronidase reaction product export Benzoate, periplasmatic | benzoate [cytoplasm] -> benzoate [periplasm] | several | - | - | -
benzoate diffusion extracellular to periplasm | benzoate [extracellular] <-> benzoate [periplasm] | several | - | - | -
calcium(2+) diffusion extracellular to periplasm | calcium(2+) [extracellular] <-> calcium(2+) [periplasm] | several | 3.6.3.8 | - | -
Calcium transport via proton antiport, irreversible, periplasmatic | calcium(2+) [periplasm] + H+ [cytoplasm] -> calcium(2+) [cytoplasm] + H+ [periplasm] | several | - | - | -
Cob(I)alamin diffusion extracellular to periplasm | Cob(I)alamin [extracellular] <-> Cob(I)alamin [periplasm] | several | - | - | -
Cob(1)alamin transport via ABC system, periplasmatic | ATP [cytoplasm] + Cob(I)alamin [periplasm] + H2O [cytoplasm] -> ADP [cytoplasm] + Cob(I)alamin [cytoplasm] + H+ [cytoplasm] + phosphate [cytoplasm] | several | 3.6.3.33 | - | -
Cob(II)alamin diffusion extracellular to periplasm | Cob(II)alamin [extracellular] <-> Cob(II)alamin [periplasm] | several | - | - | -
Cob(II)alamin transport via ABC system, periplasmatic | ATP [cytoplasm] + Cob(II)alamin [periplasm] + H2O [cytoplasm] -> ADP [cytoplasm] + Cob(II)alamin [cytoplasm] + H+ [cytoplasm] + phosphate [cytoplasm] | several | - | - | -
cadmium transport out via ABC system, periplasmatic | ATP [cytoplasm] + Cadmium [cytoplasm] + H2O [cytoplasm] -> ADP [cytoplasm] + Cadmium [periplasm] + H+ [cytoplasm] + phosphate [cytoplasm] | several | - | - | -
cadmium transport out via antiport, reversible, periplasmatic | Cadmium [cytoplasm] + H+ [periplasm] + potassium [periplasm] <-> Cadmium [periplasm] + H+ [cytoplasm] + potassium [cytoplasm] | several | - | - | -
Cadmium diffusion extracellular to periplasm | Cadmium [extracellular] <-> Cadmium [periplasm] | several | - | - | -
potassium transport via uniport reversible (facilitated diffusion), periplasmatic | potassium [periplasm] <-> potassium [cytoplasm] | several | - | - | -
ZN2t4, periplasmatic | H+ [periplasm] + potassium [periplasm] + Zinc [cytoplasm] <-> H+ [cytoplasm] + potassium [cytoplasm] + Zinc [periplasm] | several | - | - | -
Zinc diffusion extracellular to periplasm | Zinc [extracellular] <-> Zinc [periplasm] | several | - | - | -
zinc transport via ABC system, periplasmatic | ATP [cytoplasm] + H2O [cytoplasm] + Zinc [periplasm] -> ADP [cytoplasm] + H+ [cytoplasm] + phosphate [cytoplasm] + Zinc [cytoplasm] | several | 3.6.3.5 | - | -
L-cysteinylglycine diffusion extracellular to periplasm | L-cysteinylglycine [extracellular] <-> L-cysteinylglycine [periplasm] | several | - | - | -
L-cysteinylglycine transport via ABC system, periplasmatic | ATP [cytoplasm] + L-cysteinylglycine [periplasm] + H2O [cytoplasm] -> ADP [cytoplasm] + L-cysteinylglycine [cytoplasm] + H+ [cytoplasm] + phosphate [cytoplasm] | several | - | - | -
Citrate diffusion extracellular to periplasm | Citrate [extracellular] <-> Citrate [periplasm] | several | - | - | -
iron (III) dicitrate transport via ABC system, periplasmatic | ATP [cytoplasm] + 2 Citrate [periplasm] + Fe3+ [periplasm] + H2O [cytoplasm] -> ADP [cytoplasm] + 2 Citrate [cytoplasm] + Fe3+ [cytoplasm] + H+ [cytoplasm] + phosphate [cytoplasm] | several | - | - | -
Chloride diffusion extracellular to periplasm | Chloride [extracellular] <-> Chloride [periplasm] | several | - | - | -
Major Facilitator(MFS) TCDB:2.A.1.14.6, periplasmatic | Chloride [periplasm] <-> Chloride [cytoplasm] | several | - | - | -
carbon dioxide diffusion extracellular to periplasm | CO2 [extracellular] <-> CO2 [periplasm] | several | - | - | -
CO2 Transporter via Diffusion, periplasmatic | CO2 [periplasm] <-> CO2 [cytoplasm] | several | - | - | -
Co2+ diffusion extracellular to periplasm | Co2+ [extracellular] <-> Co2+ [periplasm] | several | - | - | -
cobalt transport in/out via permease (no H+), periplasmatic | Co2+ [cytoplasm] <-> Co2+ [periplasm] | several | - | - | -
cytosine diffusion extracellular to periplasm | cytosine [extracellular] <-> cytosine [periplasm] | several | - | - | -
cytosine transport inout via proton symporter, periplasmatic | cytosine [periplasm] + H+ [periplasm] <-> cytosine [cytoplasm] + H+ [cytoplasm] | several | - | - | -
Cu2+ diffusion extracellular to periplasm | Cu2+ [extracellular] <-> Cu2+ [periplasm] | several | - | - | -
Copper transport via ABC system, periplasmatic | ATP [cytoplasm] + Cu2+ [periplasm] + H2O [cytoplasm] -> ADP [cytoplasm] + Cu2+ [cytoplasm] + H+ [cytoplasm] + phosphate [cytoplasm] | several | - | - | -
Copper export via ATPase, periplasmatic | ATP [cytoplasm] + Cu2+ [cytoplasm] + H2O [cytoplasm] -> ADP [cytoplasm] + Cu2+ [periplasm] + H+ [cytoplasm] + phosphate [cytoplasm] | several | - | - | -
laurate diffusion extracellular to periplasm | laurate [extracellular] <-> laurate [periplasm] | several | - | - | -
Fatty acid (dodecanoate) transport via facilitated irreversible diffusion, periplasmatic | laurate [periplasm] <-> laurate [cytoplasm] | several | - | - | -
Fe3+ diffusion extracellular to periplasm | Fe3+ [extracellular] <-> Fe3+ [periplasm] | several | - | - | -
iron (III) transport via ABC system, periplasmatic | ATP [cytoplasm] + Fe3+ [periplasm] + H2O [cytoplasm] -> ADP [cytoplasm] + Fe3+ [cytoplasm] + H+ [cytoplasm] + phosphate [cytoplasm] | several | 3.6.3.30 | - | -
iron III transport, periplasmatic | Fe3+ [periplasm] -> Fe3+ [cytoplasm] | several | - | - | -
Folate diffusion extracellular to periplasm | Folate [extracellular] <-> Folate [periplasm] | several | - | - | -
FOLt, periplasmatic | Folate [periplasm] + H+ [periplasm] <-> Folate [cytoplasm] + H+ [cytoplasm] | several | - | - | -
Fumarate diffusion extracellular to periplasm | Fumarate [extracellular] <-> Fumarate [periplasm] | several | - | - | -
fumarate reversible transport via symport, periplasmatic | Fumarate [periplasm] + H+ [periplasm] <-> Fumarate [cytoplasm] + H+ [cytoplasm] | several | - | - | -
D-Galactose diffusion extracellular to periplasm | D-Galactose [extracellular] <-> D-Galactose [periplasm] | several | - | - | -
D-galactose transport via ABC system, periplasmatic | ATP [cytoplasm] + D-Galactose [periplasm] + H2O [cytoplasm] -> ADP [cytoplasm] + D-Galactose [cytoplasm] + H+ [cytoplasm] + phosphate [cytoplasm] | several | 3.6.3.17 | - | -
D-Galactose Transport via Proton Symport, periplasmatic | D-Galactose [periplasm] + 2 H+ [periplasm] <-> D-Galactose [cytoplasm] + 2 H+ [cytoplasm] | several | - | - | -
D-glucose diffusion extracellular to periplasm | D-glucose [extracellular] <-> D-glucose [periplasm] | several | - | - | -
D-glucose transport in via proton symport, periplasmatic | D-glucose [periplasm] + H+ [periplasm] -> D-glucose [cytoplasm] + H+ [cytoplasm] | several | - | - | -
L-glutamine diffusion extracellular to periplasm | L-glutamine [extracellular] <-> L-glutamine [periplasm] | several | - | - | -
L-glutamine transport via ABC system, periplasmatic | ATP [cytoplasm] + L-glutamine [periplasm] + H2O [cytoplasm] -> ADP [cytoplasm] + L-glutamine [cytoplasm] + H+ [cytoplasm] + phosphate [cytoplasm] | several | 3.6.3.21 | - | -
Glycyl-L-asparagine diffusion extracellular to periplasm | Glycyl-L-asparagine [extracellular] <-> Glycyl-L-asparagine [periplasm] | several | - | - | -
Glycyl-L-asparagine transport via ABC system, periplasmatic | ATP [cytoplasm] + Glycyl-L-asparagine [periplasm] + H2O [cytoplasm] -> ADP [cytoplasm] + Glycyl-L-asparagine [cytoplasm] + H+ [cytoplasm] + phosphate [cytoplasm] | several | - | - | -
Glycyl-L-aspartate diffusion extracellular to periplasm | Glycyl-L-aspartate [extracellular] <-> Glycyl-L-aspartate [periplasm] | several | - | - | -
Glycyl-L-aspartate transport via ABC system, periplasmatic | ATP [cytoplasm] + Glycyl-L-aspartate [periplasm] + H2O [cytoplasm] -> ADP [cytoplasm] + Glycyl-L-aspartate [cytoplasm] + H+ [cytoplasm] + phosphate [cytoplasm] | several | - | - | -
Glycerol 3-phosphate diffusion extracellular to periplasm | Glycerol 3-phosphate [extracellular] <-> Glycerol 3-phosphate [periplasm] | several | - | - | -
glycerol-3-phosphate transport in via proton symport, periplasmatic | Glycerol 3-phosphate [periplasm] + H+ [periplasm] <-> Glycerol 3-phosphate [cytoplasm] + H+ [cytoplasm] | several | - | - | -
Gly-Cys diffusion extracellular to periplasm | Gly-Cys [extracellular] <-> Gly-Cys [periplasm] | several | - | - | -
Gly-Cys ABC transporter, periplasmatic | ATP [cytoplasm] + Gly-Cys [periplasm] + H2O [cytoplasm] -> ADP [cytoplasm] + Gly-Cys [cytoplasm] + H+ [cytoplasm] + phosphate [cytoplasm] | several | - | - | -
Glycerol diffusion extracellular to periplasm | Glycerol [extracellular] <-> Glycerol [periplasm] | several | - | - | -
Glycerol Transport via Channel, periplasmatic | Glycerol [cytoplasm] <-> Glycerol [periplasm] | several | - | - | -
Glycyl-L-glutamine diffusion extracellular to periplasm | Glycyl-L-glutamine [extracellular] <-> Glycyl-L-glutamine [periplasm] | several | - | - | -
Glycyl-L-glutamine transport via ABC system, periplasmatic | ATP [cytoplasm] + Glycyl-L-glutamine [periplasm] + H2O [cytoplasm] -> ADP [cytoplasm] + Glycyl-L-glutamine [cytoplasm] + H+ [cytoplasm] + phosphate [cytoplasm] | several | - | - | -
Glycyl-L-glutamate diffusion extracellular to periplasm | Glycyl-L-glutamate [extracellular] <-> Glycyl-L-glutamate [periplasm] | several | - | - | -
Glycyl-L-glutamate transport via ABC system, periplasmatic | ATP [cytoplasm] + Glycyl-L-glutamate [periplasm] + H2O [cytoplasm] -> ADP [cytoplasm] + Glycyl-L-glutamate [cytoplasm] + H+ [cytoplasm] + phosphate [cytoplasm] | several | - | - | -
Glycylleucine diffusion extracellular to periplasm | Glycylleucine [extracellular] <-> Glycylleucine [periplasm] | several | - | - | -
Transport of Glycylleucine by the Apical Pept1 Amino Acid Transporters, periplasmatic | Glycylleucine [periplasm] + H+ [periplasm] -> Glycylleucine [cytoplasm] + H+ [cytoplasm] | several | - | - | -
Glycyl-L-methionine diffusion extracellular to periplasm | Glycyl-L-methionine [extracellular] <-> Glycyl-L-methionine [periplasm] | several | - | - | -
Glycyl-L-methionine transport via ABC system, periplasmatic | ATP [cytoplasm] + Glycyl-L-methionine [periplasm] + H2O [cytoplasm] -> ADP [cytoplasm] + Glycyl-L-methionine [cytoplasm] + H+ [cytoplasm] + phosphate [cytoplasm] | several | - | - | -
Glycylphenylalanine diffusion extracellular to periplasm | Glycylphenylalanine [extracellular] <-> Glycylphenylalanine [periplasm] | several | - | - | -
Glycyl-L-phenylalanine transport via ABC system, periplasmatic | ATP [cytoplasm] + Glycylphenylalanine [periplasm] + H2O [cytoplasm] -> ADP [cytoplasm] + Glycylphenylalanine [cytoplasm] + H+ [cytoplasm] + phosphate [cytoplasm] | several | - | - | -
Glycylproline diffusion extracellular to periplasm | Glycylproline [extracellular] <-> Glycylproline [periplasm] | several | - | - | -
Glycyl-L-proline transport via ABC system, periplasmatic | ATP [cytoplasm] + Glycylproline [periplasm] + H2O [cytoplasm] -> ADP [cytoplasm] + Glycylproline [cytoplasm] + H+ [cytoplasm] + phosphate [cytoplasm] | several | - | - | -
Glycyl-L-tyrosine diffusion extracellular to periplasm | Glycyl-L-tyrosine [extracellular] <-> Glycyl-L-tyrosine [periplasm] | several | - | - | -
Glycyl-L-tyrosine transport via ABC system, periplasmatic | ATP [cytoplasm] + Glycyl-L-tyrosine [periplasm] + H2O [cytoplasm] -> ADP [cytoplasm] + Glycyl-L-tyrosine [cytoplasm] + H+ [cytoplasm] + phosphate [cytoplasm] | several | - | - | -
Water diffusion extracellular to periplasm | H2O [extracellular] <-> H2O [periplasm] | several | - | - | -
H2O Transport via Diffusion, periplasmatic | H2O [periplasm] <-> H2O [cytoplasm] | several | - | - | -
Mercury (Hg+2) ABC transporter, periplasmatic | ATP [cytoplasm] + H2O [cytoplasm] + Hg2+ [cytoplasm] -> ADP [cytoplasm] + H+ [cytoplasm] + Hg2+ [periplasm] + phosphate [cytoplasm] | several | - | - | -
Hg2+ diffusion extracellular to periplasm | Hg2+ [extracellular] <-> Hg2+ [periplasm] | several | - | - | -
proton diffusion extracellular to periplasm | H+ [extracellular] <-> H+ [periplasm] | several | - | - | -
L-isoleucine diffusion extracellular to periplasm | L-isoleucine [extracellular] <-> L-isoleucine [periplasm] | several | - | - | -
L-isoleucine transport via ABC system, periplasmatic | ATP [cytoplasm] + H2O [cytoplasm] + L-isoleucine [periplasm] -> ADP [cytoplasm] + H+ [cytoplasm] + L-isoleucine [cytoplasm] + phosphate [cytoplasm] | several | - | - | -
potassium diffusion extracellular to periplasm | potassium [extracellular] <-> potassium [periplasm] | several | - | - | -
L-lactate diffusion extracellular to periplasm | L-lactate [extracellular] <-> L-lactate [periplasm] | several | - | - | -
L-Lactate Reversible Transport via Proton Symport, periplasmatic | H+ [periplasm] + L-lactate [periplasm] <-> H+ [cytoplasm] + L-lactate [cytoplasm] | several | - | - | -
L-leucine diffusion extracellular to periplasm | L-leucine [extracellular] <-> L-leucine [periplasm] | several | - | - | -
L-leucine transport via ABC system, periplasmatic | ATP [cytoplasm] + H2O [cytoplasm] + L-leucine [periplasm] -> ADP [cytoplasm] + H+ [cytoplasm] + L-leucine [cytoplasm] + phosphate [cytoplasm] | several | - | - | -
L-lysine diffusion extracellular to periplasm | L-lysine [extracellular] <-> L-lysine [periplasm] | several | - | - | -
L-lysine transport out via proton antiport reversible, periplasmatic | H+ [periplasm] + L-lysine [cytoplasm] <-> H+ [cytoplasm] + L-lysine [periplasm] | several | - | - | -
(S)-malate(2-) diffusion extracellular to periplasm | L-malate [extracellular] <-> L-malate [periplasm] | several | - | - | -
L-malate reversible transport via proton symport, periplasmatic | H+ [periplasm] + L-malate [periplasm] <-> H+ [cytoplasm] + L-malate [cytoplasm] | several | - | - | -
L-methionyl-L-alanine diffusion extracellular to periplasm | L-methionyl-L-alanine [extracellular] <-> L-methionyl-L-alanine [periplasm] | several | - | - | -
L-methionyl-L-alanine transport via ABC system, periplasmatic | ATP [cytoplasm] + H2O [cytoplasm] + L-methionyl-L-alanine [periplasm] -> ADP [cytoplasm] + H+ [cytoplasm] + L-methionyl-L-alanine [cytoplasm] + phosphate [cytoplasm] | several | - | - | -
L-methionine-R-sulfoxide diffusion extracellular to periplasm | L-methionine-R-sulfoxide [extracellular] <-> L-methionine-R-sulfoxide [periplasm] | several | - | - | -
L-methionine R-oxide transport via ABC system, periplasmatic | ATP [cytoplasm] + H2O [cytoplasm] + L-methionine-R-sulfoxide [periplasm] -> ADP [cytoplasm] + H+ [cytoplasm] + L-methionine-R-sulfoxide [cytoplasm] + phosphate [cytoplasm] | several | - | - | -
L-Methionine Sulfoxide diffusion extracellular to periplasm | L-Methionine Sulfoxide [extracellular] <-> L-Methionine Sulfoxide [periplasm] | several | - | - | -
L-methionine S-oxide transport via ABC system, periplasmatic | ATP [cytoplasm] + H2O [cytoplasm] + L-Methionine Sulfoxide [periplasm] -> ADP [cytoplasm] + H+ [cytoplasm] + L-Methionine Sulfoxide [cytoplasm] + phosphate [cytoplasm] | several | - | - | -
D-Methionine diffusion extracellular to periplasm | D-Methionine [extracellular] <-> D-Methionine [periplasm] | several | - | - | -
D-methionine transport via ABC system, periplasmatic | ATP [cytoplasm] + H2O [cytoplasm] + D-Methionine [periplasm] -> ADP [cytoplasm] + H+ [cytoplasm] + D-Methionine [cytoplasm] + phosphate [cytoplasm] | several | - | - | -
L-methionine diffusion extracellular to periplasm | L-methionine [extracellular] <-> L-methionine [periplasm] | several | - | - | -
L-methionine transport via ABC system, periplasmatic | ATP [cytoplasm] + H2O [cytoplasm] + L-methionine [periplasm] -> ADP [cytoplasm] + H+ [cytoplasm] + L-methionine [cytoplasm] + phosphate [cytoplasm] | several | - | - | -
magnesium diffusion extracellular to periplasm | magnesium [extracellular] <-> magnesium [periplasm] | several | - | - | -
magnesium transport via ABC system, periplasmatic | ATP [cytoplasm] + H2O [cytoplasm] + magnesium [periplasm] -> ADP [cytoplasm] + H+ [cytoplasm] + magnesium [cytoplasm] + phosphate [cytoplasm] | several | - | - | -
magnesium transport in/out via permease (no H+), periplasmatic | magnesium [cytoplasm] <-> magnesium [periplasm] | several | - | - | -
Mn2+ diffusion extracellular to periplasm | Mn2+ [extracellular] <-> Mn2+ [periplasm] | several | - | - | -
manganese transport in via proton symport, periplasmatic | H+ [periplasm] + Mn2+ [periplasm] -> H+ [cytoplasm] + Mn2+ [cytoplasm] | several | - | - | -
Menaquinone 7 diffusion extracellular to periplasm | Menaquinone 7 [extracellular] <-> Menaquinone 7 [periplasm] | several | - | - | -
Menaquinone secretion (menaquinone 7), periplasmatic | Menaquinone 7 [periplasm] -> Menaquinone 7 [cytoplasm] | several | - | - | -
Sodium diffusion extracellular to periplasm | Sodium [extracellular] <-> Sodium [periplasm] | several | - | - | -
Sodium Proton Antiporter (H:Na Is 1:1), periplasmatic | H+ [periplasm] + Sodium [cytoplasm] <-> H+ [cytoplasm] + Sodium [periplasm] | several | - | - | -
Transport of Ammonium ion, periplasmatic | Ammonium [periplasm] <-> Ammonium [cytoplasm] | several | - | - | -
Ammonium diffusion extracellular to periplasm | Ammonium [extracellular] <-> Ammonium [periplasm] | several | - | - | -
O2 transport in via diffusion, periplasmatic | O2 [periplasm] -> O2 [cytoplasm] | several | - | - | -
O2 diffusion extracellular to periplasm | O2 [extracellular] <-> O2 [periplasm] | several | - | - | -
octadecanoate (n-C18:0) diffusion extracellular to periplasm | octadecanoate (n-C18:0) [extracellular] <-> octadecanoate (n-C18:0) [periplasm] | several | - | - | -
Octadecanoate transport via proton symport, periplasmatic | H+ [periplasm] + octadecanoate (n-C18:0) [periplasm] -> H+ [cytoplasm] + octadecanoate (n-C18:0) [cytoplasm] | several | - | - | -
Lead diffusion extracellular to periplasm | Lead [extracellular] <-> Lead [periplasm] | several | - | - | -
Lead (Pb+2) ABC transporter, periplasmatic | ATP [cytoplasm] + H2O [cytoplasm] + Lead [cytoplasm] -> ADP [cytoplasm] + H+ [cytoplasm] + Lead [periplasm] + phosphate [cytoplasm] | several | - | - | -
Protoheme diffusion extracellular to periplasm | Protoheme [extracellular] <-> Protoheme [periplasm] | several | - | - | -
Heme transport via ABC system, periplasmatic | ATP [cytoplasm] + H2O [cytoplasm] + Protoheme [periplasm] -> ADP [cytoplasm] + H+ [cytoplasm] + Protoheme [cytoplasm] + phosphate [cytoplasm] | several | - | - | -
phosphate transport via ABC system, periplasmatic | ATP [cytoplasm] + H2O [cytoplasm] + phosphate [periplasm] -> ADP [cytoplasm] + H+ [cytoplasm] + 2 phosphate [cytoplasm] | several | - | - | -
PIt6b irreversible, periplasmatic | H+ [periplasm] + phosphate [periplasm] -> H+ [cytoplasm] + phosphate [cytoplasm] | several | - | - | -
PIt7ir, periplasmatic | 3 Sodium [periplasm] + phosphate [periplasm] -> 3 Sodium [cytoplasm] + phosphate [cytoplasm] | several | - | - | -
hydrogenphosphate diffusion extracellular to periplasm | phosphate [extracellular] <-> phosphate [periplasm] | several | - | - | -
Diphosphate export via proton symport, periplasmatic | H+ [cytoplasm] + Diphosphate [cytoplasm] -> H+ [periplasm] + Diphosphate [periplasm] | several | - | - | -
Diphosphate diffusion extracellular to periplasm | Diphosphate [extracellular] <-> Diphosphate [periplasm] | several | - | - | -
L-proline diffusion extracellular to periplasm | L-proline [extracellular] <-> L-proline [periplasm] | several | - | - | -
proline transporter, periplasmatic | Sodium [periplasm] + L-proline [periplasm] <-> Sodium [cytoplasm] + L-proline [cytoplasm] | several | - | - | -
Ubiquinone-8 uptake via ABC transporter, periplasmatic | ATP [cytoplasm] + H2O [cytoplasm] + Ubiquinone-8 [periplasm] -> ADP [cytoplasm] + H+ [cytoplasm] + phosphate [cytoplasm] + Ubiquinone-8 [cytoplasm] | several | - | - | -
Ubiquinone-8 diffusion extracellular to periplasm | Ubiquinone-8 [extracellular] <-> Ubiquinone-8 [periplasm] | several | - | - | -
Riboflavin diffusion extracellular to periplasm | Riboflavin [extracellular] <-> Riboflavin [periplasm] | several | - | - | -
riboflavin transport in via proton symport reversible, periplasmatic | H+ [periplasm] + Riboflavin [periplasm] <-> H+ [cytoplasm] + Riboflavin [cytoplasm] | several | - | - | -
L-serine diffusion extracellular to periplasm | L-serine [extracellular] <-> L-serine [periplasm] | several | - | - | -
L-serine reversible transport via proton symport, periplasmatic | H+ [periplasm] + L-serine [periplasm] <-> H+ [cytoplasm] + L-serine [cytoplasm] | several | - | - | -
Siroheme diffusion extracellular to periplasm | Siroheme [extracellular] <-> Siroheme [periplasm] | several | - | - | -
Siroheme transport via ABC system, periplasmatic | ATP [cytoplasm] + H2O [cytoplasm] + Siroheme [periplasm] -> ADP [cytoplasm] + H+ [cytoplasm] + phosphate [cytoplasm] + Siroheme [cytoplasm] | several | - | - | -
sulfate diffusion extracellular to periplasm | sulfate [extracellular] <-> sulfate [periplasm] | several | - | - | -
sulfate transport in via proton symport, periplasmatic | H+ [periplasm] + sulfate [periplasm] <-> H+ [cytoplasm] + sulfate [cytoplasm] | several | - | - | -
Spermidine diffusion extracellular to periplasm | Spermidine [extracellular] <-> Spermidine [periplasm] | several | - | - | -
spermidine transport via ABC system, periplasmatic | ATP [cytoplasm] + H2O [cytoplasm] + Spermidine [periplasm] -> ADP [cytoplasm] + H+ [cytoplasm] + phosphate [cytoplasm] + Spermidine [cytoplasm] | several | 3.6.3.31 | - | -
Succinate diffusion extracellular to periplasm | Succinate [extracellular] <-> Succinate [periplasm] | several | - | - | -
succinate transport via proton symport, periplasmatic | H+ [periplasm] + Succinate [periplasm] <-> H+ [cytoplasm] + Succinate [cytoplasm] | several | - | - | -
Thiamin diffusion extracellular to periplasm | Thiamin [extracellular] <-> Thiamin [periplasm] | several | - | - | -
Thiamine Transport in via Proton Antiport, periplasmatic | H+ [cytoplasm] + Thiamin [periplasm] <-> H+ [periplasm] + Thiamin [cytoplasm] | several | - | - | -
Thymidine diffusion extracellular to periplasm | Thymidine [extracellular] <-> Thymidine [periplasm] | several | - | - | -
Thymidine Transport in via Proton Symport Reversible, periplasmatic | H+ [periplasm] + Thymidine [periplasm] <-> H+ [cytoplasm] + Thymidine [cytoplasm] | several | - | - | -
uracil diffusion extracellular to periplasm | uracil [extracellular] <-> uracil [periplasm] | several | - | - | -
uracil transport in via proton symport reversible, periplasmatic | H+ [periplasm] + uracil [periplasm] <-> H+ [cytoplasm] + uracil [cytoplasm] | several | - | - | -
L-valine diffusion extracellular to periplasm | L-valine [extracellular] <-> L-valine [periplasm] | several | - | - | -
L-valine transport via ABC system, periplasmatic | ATP [cytoplasm] + H2O [cytoplasm] + L-valine [periplasm] -> ADP [cytoplasm] + H+ [cytoplasm] + phosphate [cytoplasm] + L-valine [cytoplasm] | several | - | - | -